A KEGG organism pathway
Organism: Ruminococcus bovis (Prokaryotes > Bacteria > Clostridia > Ruminococcus)
The steps and any description are KEGG's general ones. This genome's genes are matched to them by orthology.

Reaction sequence 1
Step 1: Chorismate => Anthranilate. Chorismate + Ammonia <=> Anthranilate + Pyruvate + H2O (R00985, EC 4.1.3.27). Catalysed by anthranilate synthase component I: trpE (E5Z56_04140); anthranilate synthase component II: E5Z56_04145. Alternatively: Chorismate + L-Glutamine <=> Anthranilate + Pyruvate + L-Glutamate (R00986, EC 4.1.3.27). Catalysed by anthranilate synthase component I: trpE; anthranilate synthase component II: E5Z56_04145.
Step 2: Anthranilate <=> N-(5-Phospho-D-ribosyl)anthranilate. N-(5-Phospho-D-ribosyl)anthranilate + Diphosphate <=> Anthranilate + 5-Phospho-alpha-D-ribose 1-diphosphate (R01073, EC 2.4.2.18). Catalysed by anthranilate phosphoribosyltransferase: trpD (E5Z56_04150).
Step 3: N-(5-Phospho-D-ribosyl)anthranilate <=> 1-(2-Carboxyphenylamino)-1-deoxy-D-ribulose 5-phosphate (R03509, EC 5.3.1.24). Catalysed by phosphoribosylanthranilate isomerase: E5Z56_06750.
Step 4: 1-(2-Carboxyphenylamino)-1-deoxy-D-ribulose 5-phosphate <=> Indoleglycerol phosphate. 1-(2-Carboxyphenylamino)-1-deoxy-D-ribulose 5-phosphate <=> Indoleglycerol phosphate + CO2 + H2O (R03508, EC 4.1.1.48). Catalysed by indole-3-glycerol phosphate synthase: trpC (E5Z56_04155).
Step 5: Indoleglycerol phosphate <=> L-Tryptophan. L-Serine + Indoleglycerol phosphate <=> L-Tryptophan + D-Glyceraldehyde 3-phosphate + H2O (R02722, EC 4.2.1.20). Catalysed by tryptophan synthase alpha chain: E5Z56_04165; tryptophan synthase beta chain: trpB (E5Z56_04160).

Reaction sequence 2 (genes listed for only part of it)
Step 1: Phosphoenolpyruvate + D-Erythrose 4-phosphate => 2-Dehydro-3-deoxy-D-arabino-heptonate 7-phosphate. Phosphoenolpyruvate + D-Erythrose 4-phosphate + H2O <=> 2-Dehydro-3-deoxy-D-arabino-heptonate 7-phosphate + Orthophosphate (R01826, EC 2.5.1.54). Catalysed by 3-deoxy-7-phosphoheptulonate synthase: aroF (E5Z56_06580).
Step 2: 2-Dehydro-3-deoxy-D-arabino-heptonate 7-phosphate => 3-Dehydroquinate. 2-Dehydro-3-deoxy-D-arabino-heptonate 7-phosphate <=> 3-Dehydroquinate + Orthophosphate (R03083, EC 4.2.3.4). Catalysed by 3-dehydroquinate synthase: aroB (E5Z56_06570).
Step 3: 3-Dehydroquinate <=> 3-Dehydroshikimate. 3-Dehydroquinate <=> 3-Dehydroshikimate + H2O (R03084, EC 4.2.1.10). Catalysed by 3-dehydroquinate dehydratase II: aroQ (E5Z56_10985).
Step 4: 3-Dehydroshikimate <=> Shikimate. Reaction R02413. No gene is listed for this step.
Step 5: Shikimate => Shikimate 3-phosphate. ATP + Shikimate <=> ADP + Shikimate 3-phosphate (R02412, EC 2.7.1.71). Catalysed by shikimate kinase: E5Z56_04110, E5Z56_06590.
Step 6: Shikimate 3-phosphate <=> 5-O-(1-Carboxyvinyl)-3-phosphoshikimate. Phosphoenolpyruvate + Shikimate 3-phosphate <=> Orthophosphate + 5-O-(1-Carboxyvinyl)-3-phosphoshikimate (R03460, EC 2.5.1.19). Catalysed by 3-phosphoshikimate 1-carboxyvinyltransferase: aroA (E5Z56_06565).
Step 7: 5-O-(1-Carboxyvinyl)-3-phosphoshikimate => Chorismate. 5-O-(1-Carboxyvinyl)-3-phosphoshikimate <=> Chorismate + Orthophosphate (R01714, EC 4.2.3.5). Catalysed by chorismate synthase: aroC (E5Z56_06560).

Reaction sequence 3
Step 1: Chorismate <=> Prephenate (R01715, EC 5.4.99.5). Catalysed by chorismate mutase / prephenate dehydratase: E5Z56_06555.
Step 2: Prephenate <=> 3-(4-Hydroxyphenyl)pyruvate. Prephenate + NAD+ <=> 3-(4-Hydroxyphenyl)pyruvate + CO2 + NADH + H+ (R01728, EC 1.3.1.12). Catalysed by prephenate dehydrogenase: E5Z56_06575.
Step 3: 3-(4-Hydroxyphenyl)pyruvate <=> L-Tyrosine. L-Tyrosine + 2-Oxoglutarate <=> 3-(4-Hydroxyphenyl)pyruvate + L-Glutamate (R00734, EC 2.6.1.9). Catalysed by histidinol-phosphate aminotransferase: E5Z56_00445.

Further reactions
* Prephenate => Phenylpyruvate. Prephenate <=> Phenylpyruvate + H2O + CO2 (R01373, EC 4.2.1.51). Catalysed by chorismate mutase / prephenate dehydratase: E5Z56_06555.
* Phenylpyruvate <=> L-Phenylalanine. L-Phenylalanine + 2-Oxoglutarate <=> Phenylpyruvate + L-Glutamate (R00694, EC 2.6.1.9). Catalysed by histidinol-phosphate aminotransferase: E5Z56_00445.
* L-Arogenate => L-Phenylalanine. L-Arogenate <=> L-Phenylalanine + H2O + CO2 (R00691, EC 4.2.1.51). Catalysed by chorismate mutase / prephenate dehydratase: E5Z56_06555.
* Indoleglycerol phosphate <=> Indole. Indoleglycerol phosphate <=> Indole + D-Glyceraldehyde 3-phosphate (R02340, EC 4.2.1.20). Catalysed by tryptophan synthase alpha chain: E5Z56_04165; tryptophan synthase beta chain: trpB.
* Indole => L-Tryptophan. L-Serine + Indole <=> L-Tryptophan + H2O (R00674, EC 4.2.1.20). Catalysed by tryptophan synthase alpha chain: E5Z56_04165; tryptophan synthase beta chain: trpB.

Name of this pathway: Phenylalanine, tyrosine and tryptophan biosynthesis - Ruminococcus bovis
KEGG pathway ruj00400
Class: Metabolism > Amino acid metabolism

Modules complete in this genome
* Tryptophan biosynthesis, chorismate => tryptophan (M00023)
